Heme O biosynthesis in Planococcus halotolerans

Class: Porphyrin-containing compound metabolism. Proteins placed by automatic annotation (unreviewed entries).

Sub-pathway: heme O from protoheme
Step 1 of 1: heme o synthase (EC 2.5.1.141). Genes: ctaB (DP120_12425, A0A365KR67), ctaB (DP120_07210, A0A365L1X8)
  heme b + (2E,6E)-farnesyl diphosphate + H2O = Fe(II)-heme o + diphosphate [RHEA:28070]
